# Nucleotide metabolism > purines > phosphotransfers > adenylate kinase

Organism: Elaeis guineensis
Source: MapMan bin assignment (PLAZA 5.0)

Genes assigned to this bin (9):
- p5.00_sc00006_p0049
- p5.00_sc00017_p0046
- p5.00_sc00037_p0023
- p5.00_sc00051_p0112
- p5.00_sc00074_p0070
- p5.00_sc00074_p0071
- p5.00_sc00192_p0023
- p5.00_sc00780_p0001
- p5.00_sc01259_p0003

Identifier: 6.1.4.1
Parent bin: Nucleotide metabolism > purines > phosphotransfers
